Organism: Paraprevotella xylaniphila YIT 11841. Proteins placed by automatic annotation (unreviewed entries).

Other members. Genes: HMPREF9442_03030 (F3QXU1)

Pathway: malonyl-CoA biosynthesis (lipid metabolism) in Paraprevotella xylaniphila YIT 11841.
